4-amino-4-deoxy-alpha-L-arabinose undecaprenyl phosphate biosynthesis in Citrobacter telavivensis

Class: Glycolipid biosynthesis. Proteins placed by automatic annotation (unreviewed entries).

Sub-pathway: 4-amino-4-deoxy-alpha-L-arabinose undecaprenyl phosphate from UDP-4-deoxy-4-formamido-beta-L-arabinose and undecaprenyl phosphate
Step 1 of 2: undecaprenyl-phosphate 4-deoxy-4-formamido-L-arabinose transferase (EC 2.4.2.53). Genes: arnC (GBB84_13170, A0A6L5EAR0)
  UDP-4-deoxy-4-formamido-beta-L-arabinose + di-trans,octa-cis-undecaprenyl phosphate = 4-deoxy-4-formamido-alpha-L-arabinopyranosyl di-trans,octa-cis-undecaprenyl phosphate + UDP [RHEA:27722]
Step 2 of 2: 4-deoxy-4-formamido-L-arabinose-phosphoundecaprenol deformylase (EC 3.5.1.n3). Genes: arnD (GBB84_13180, A0A6L5E8N6)
  4-deoxy-4-formamido-alpha-L-arabinopyranosyl di-trans,octa-cis-undecaprenyl phosphate + H2O = 4-amino-4-deoxy-alpha-L-arabinopyranosyl di-trans,octa-cis-undecaprenyl phosphate + formate [RHEA:27734]
